Pentose and glucuronate interconversion in Sphingomonas carotinifaciens

Class: Carbohydrate metabolism. Proteins placed by automatic annotation (unreviewed entries).

Member: glucuronate isomerase (EC 5.3.1.12). Genes: uxaC (SAMN05216557_10874, A0A1G7QE77)
  D-glucuronate = D-fructuronate [RHEA:13049]
  aldehydo-D-galacturonate = keto-D-tagaturonate [RHEA:27702]
Member: mannonate dehydratase (EC 4.2.1.8). Genes: uxuA (SAMN05216557_101298, A0A1G7F9E4), SAMN05216557_102255 (A0A1G7IHV8)
  D-mannonate = 2-dehydro-3-deoxy-D-gluconate + H2O [RHEA:20097]
